Organism: Elaeis guineensis
Source: MapMan bin assignment (PLAZA 5.0)

Component PFD1 (1):
p5.00_sc00019_p0193

Component PFD2 (2):
p5.00_sc00009_p0084, p5.00_sc00025_p0066

Component PFD3 (2):
p5.00_sc00009_p0117, p5.00_sc00025_p0113

Component PFD4 (1):
p5.00_sc00072_p0047

Component PFD5 (3):
p5.00_sc00067_p0040, p5.00_sc00067_p0042, p5.00_sc00108_p0024

Component PFD6 (2):
p5.00_sc00001_p0244 p5.00_sc00050_p0012

MapMan bin: Cytoskeleton organisation > actin and tubulin folding > Prefoldin co-chaperone complex
Identifier: 20.3.2
Parent bin: Cytoskeleton organisation > actin and tubulin folding
Child terms with annotated genes: Cytoskeleton organisation > actin and tubulin folding > Prefoldin co-chaperone complex > component PFD1 (1); Cytoskeleton organisation > actin and tubulin folding > Prefoldin co-chaperone complex > component PFD2 (2); Cytoskeleton organisation > actin and tubulin folding > Prefoldin co-chaperone complex > component PFD3 (2); Cytoskeleton organisation > actin and tubulin folding > Prefoldin co-chaperone complex > component PFD4 (1); Cytoskeleton organisation > actin and tubulin folding > Prefoldin co-chaperone complex > component PFD5 (3); Cytoskeleton organisation > actin and tubulin folding > Prefoldin co-chaperone complex > component PFD6 (2)
